Organism: Brassica oleracea
Source: MapMan bin assignment (PLAZA 5.0)

Genes assigned to this bin (1):
- BolC5t31687H

MapMan bin: Carbohydrate metabolism > nucleotide sugar biosynthesis > UDP-N-acetylglucosamine biosynthesis > salvage biosynthesis > N-acetylglucosamine kinase
Identifier: 3.13.9.2.1
Parent bin: Carbohydrate metabolism > nucleotide sugar biosynthesis > UDP-N-acetylglucosamine biosynthesis > salvage biosynthesis
